Glycerophospholipid metabolism in Aquipseudomonas campi

Class: Membrane lipid metabolism. Proteins placed by automatic annotation (unreviewed entries).

Member: glycerol-3-phosphate dehydrogenase [NAD(P)(+)] (EC 1.1.1.94); glycerol-3-phosphate dehydrogenase (NAD(+)) (EC 1.1.1.8). Genes: gpsA (HNE05_08520, A0A6M8F4F2)
  sn-glycerol 3-phosphate + NAD(+) = dihydroxyacetone phosphate + NADH + H(+) [RHEA:11092]
  sn-glycerol 3-phosphate + NADP(+) = dihydroxyacetone phosphate + NADPH + H(+) [RHEA:11096]
